Organism: Shimia haliotis. Proteins placed by automatic annotation (unreviewed entries).

Sub-pathway: CDP-diacylglycerol from sn-glycerol 3-phosphate
Step 1 of 3: glycerol-3-phosphate 1-O-acyltransferase (EC 2.3.1.15). Genes: SAMN04488036_102421 (A0A1I4CR73)
  sn-glycerol 3-phosphate + an acyl-CoA = a 1-acyl-sn-glycero-3-phosphate + CoA [RHEA:15325]
Step 3 of 3: phosphatidate cytidylyltransferase (EC 2.7.7.41). Genes: SAMN04488036_101883 (A0A1I4B8J0)
  a 1,2-diacyl-sn-glycero-3-phosphate + CTP + H(+) = a CDP-1,2-diacyl-sn-glycerol + diphosphate [RHEA:16229]

Pathway: CDP-diacylglycerol biosynthesis (phospholipid metabolism) in Shimia haliotis.
